Organism: Allostigmatella erecta. Proteins placed by automatic annotation (unreviewed entries).

Member: anhydro-N-acetylmuramic acid kinase (EC 2.7.1.170). Genes: anmK (SAMN05443639_103138, A0A1I0EUN7)
  1,6-anhydro-N-acetyl-beta-muramate + ATP + H2O = N-acetyl-D-muramate 6-phosphate + ADP + H(+) [RHEA:24952]

Pathway: 1,6-anhydro-N-acetylmuramate degradation (amino-sugar metabolism) in Allostigmatella erecta.
